L-phenylalanine biosynthesis in Streptococcus pneumoniae D39

Class: Amino-acid biosynthesis. Proteins placed by automatic annotation (unreviewed entries).

Sub-pathway: phenylpyruvate from prephenate
Step 1 of 1: prephenate dehydratase (EC 4.2.1.51). Genes: pheA (SPD_1203, A0A0H2ZM27)
  prephenate + H(+) = 3-phenylpyruvate + CO2 + H2O [RHEA:21648]
